Glycogen biosynthesis in Alkalispirochaeta americana

Class: Glycan biosynthesis. Proteins placed by automatic annotation (unreviewed entries).

Member: starch synthase (EC 2.4.1.21). Genes: glgA (SAMN05920897_11839, A0A1N6WPX7)
  [(1->4)-alpha-D-glucosyl](n) + ADP-alpha-D-glucose = [(1->4)-alpha-D-glucosyl](n+1) + ADP + H(+) [RHEA:18189]
